Other types of O-glycan biosynthesis - Pleurodeles waltl (Iberian ribbed newt)
KEGG pathway pwl00514
Organism: Pleurodeles waltl (Iberian ribbed newt) (Eukaryotes > Animals > Amphibians > Caudata)
Genes are placed on KEGG's reference pathway by orthology. The organism may not use every step.
Class: Metabolism > Glycan biosynthesis and metabolism

## Reactions
  UDP-alpha-D-galactose + Procollagen 5-hydroxy-L-lysine <=> UDP + 5-(D-Galactosyloxy)-L-lysine-procollagen (R03380, EC 2.4.1.50). Catalysed by collagen beta-1,O-galactosyltransferase: COLGALT2 (138292827), COLGALT1 (138292887), CERCAM (138299042); lysyl hydroxylase/galactosyltransferase/glucosyltransferase: PLOD3 (138268742).
  UDP-glucose + 5-(D-Galactosyloxy)-L-lysine-procollagen <=> UDP + 1,2-D-Glucosyl-5-D-(galactosyloxy)-L-lysine-procollagen (R04491, EC 2.4.1.66). Catalysed by lysyl hydroxylase/galactosyltransferase/glucosyltransferase: PLOD3.
  UDP-N-acetyl-D-galactosamine + [Protein]-L-serine <=> UDP + Tn antigen (R05907, EC 2.4.1.41). Catalysed by polypeptide N-acetylgalactosaminyltransferase: GALNT10 (138245742), GALNT16 (138260457), GALNT11 (138261770), GALNT9 (138266454), GALNT1 (138281187), GALNT18 (138284612), GALNT5 (138285344), GALNT13 (138285353), GALNT3 (138285388), GALNT17 (138286549), GALNT6 (138292340), GALNT14 (138295476), GALNT2 (138296135), 138301470, GALNTL6 (138304352), GALNT7 (138304370).
  UDP-D-galactose + Tn antigen <=> UDP + Thomsen-Friedenreich antigen (R05908, EC 2.4.1.122). Catalysed by glycoprotein-N-acetylgalactosamine 3-beta-galactosyltransferase: C1GALT1 (138262045), 138292311.
  Dolichyl phosphate D-mannose + [Protein]-L-serine <=> Dolichyl phosphate + G13027 (R07620, EC 2.4.1.109). Catalysed by dolichyl-phosphate-mannose-protein mannosyltransferase: POMT2 (138260174), POMT1 (138299090).
  UDP-D-xylose + G13051 <=> UDP + G03532 (R09290, EC 2.4.2.42). Catalysed by UDP-D-xylose:beta-D-glucoside alpha-1,3-D-xylosyltransferase: GXYLT2 (138258835), GXYLT1 (138287888).
  GDP-L-fucose + [Protein]-L-serine <=> GDP + G13052 (R09295, EC 2.4.1.221). Catalysed by peptide-O-fucosyltransferase: POFUT2 (138285574), POFUT1 (138303879).
  UDP-N-acetyl-D-glucosamine + G13052 <=> UDP + G13053 (R09296, EC 2.4.1.222). Catalysed by fringe: LFNG (138261201), MFNG (138292657).
  CMP-N-acetylneuraminate + G13054 <=> CMP + G05914 (R09297, EC 2.4.3.6). Catalysed by N-acetyllactosaminide alpha-2,3-sialyltransferase (sialyltransferase 6): ST3GAL3 (138287407).
  CMP-N-acetylneuraminate + G13054 <=> CMP + G10982 (R09298, EC 2.4.3.1). Catalysed by beta-galactoside alpha-2,6-sialyltransferase (sialyltransferase 1): 138267723; beta-galactoside alpha-2,6-sialyltransferase (sialyltransferase 2): ST6GAL2 (138250070).
  UDP-D-galactose + G13053 <=> UDP + G13054 (R09299, EC 2.4.1.-). Catalysed by beta-1,4-galactosyltransferase 1: 138266973, B4GALT1 (138299288); beta-1,4-galactosyltransferase 2: B4GALT2 (138293530); beta-1,4-galactosyltransferase 3: B4GALT3 (138268310).
  UDP-N-acetyl-D-glucosamine + [Protein]-L-serine <=> UDP + G12573 (R09304, EC 2.4.1.255). Catalysed by protein O-GlcNAc transferase: OGT (138260483); EGF domain-specific O-GlcNAc transferase: EOGT (138259098).
  UDP-D-glucose + [Protein]-L-serine <=> UDP + G13051 (R09315, EC 2.4.1.376). Catalysed by EGF-domain serine glucosyl/xylosyltransferase: POGLUT1 (138248951).
  UDP-D-glucose + G13052 <=> UDP + G10981 (R09316, EC 2.4.1.-). Catalysed by UDP-glucose:O-linked fucose beta-1,3-glucosyltransferase: B3GLCT (138250568).
  UDP-D-xylose + G03532 <=> UDP + G10913 (R12637, EC 2.4.2.62). Catalysed by xylosyl alpha-1,3-xylosyltransferase: XXYLT1 (138288072).

## Other genes on the map
  POFUT4 (138300768): peptide-O-fucosyltransferase [K11257; EC 2.4.1.221]
